Pathway: Lipopolysaccharide biosynthesis - Tamlana sp. s12
KEGG pathway tay00540
Organism: Tamlana sp. s12 (Prokaryotes > Bacteria > Bacteroidota > Tamlana)
The steps and any description are KEGG's general ones. This genome's genes are matched to them by orthology.
Class: Metabolism > Glycan biosynthesis and metabolism

Lipopolysaccharide (LPS) is the major component of the outer membrane of Gram-negative bacteria consisting of three domains: a hydrophobic anchor called lipid A, a non-repeating core oligosaccharide (OS) and a repetitive glycan polymer called O-antigen or O-polysaccharide (O-PS). The enzymes for the biosynthesis of lipid A are well conserved among Gram-negative bacterial species. The core OS connecting lipid A with O-antigen is divided into inner and outer parts. Five core types, K-12 and R1-R4, are identified in Escherichia coli, with the common inner part composed of Kdo (ketodeoxyoctulosonic acid) and Hep (heptose) residues and the outer part made of various sugar residues. O-antigen is the most variable part used for serotyping of pathogenic Escherichia coli, where about 170 types are known. All three domains are involved in toxicity, pathogenicity, antimicrobial resistance and other activities.

## KDO2-lipid A biosynthesis, Raetz pathway, LpxL-LpxM type (module M00060, partly present)
1) UDP-N-acetyl-alpha-D-glucosamine => UDP-3-O-(3-hydroxytetradecanoyl)-N-acetylglucosamine. (3R)-3-Hydroxytetradecanoyl-[acyl-carrier protein] + UDP-N-acetyl-alpha-D-glucosamine <=> Acyl-carrier protein + UDP-3-O-(3-hydroxytetradecanoyl)-N-acetylglucosamine (R04567, EC 2.3.1.129). Catalysed by UDP-N-acetylglucosamine acyltransferase: lpxA (JJL45_10760).
2) UDP-3-O-(3-hydroxytetradecanoyl)-N-acetylglucosamine => UDP-3-O-(3-hydroxytetradecanoyl)-D-glucosamine. UDP-3-O-(3-hydroxytetradecanoyl)-N-acetylglucosamine + H2O <=> UDP-3-O-(3-hydroxytetradecanoyl)-D-glucosamine + Acetate (R04587, EC 3.5.1.108). Catalysed by UDP-3-O-[3-hydroxymyristoyl] N-acetylglucosamine deacetylase / 3-hydroxyacyl-[acyl-carrier-protein] dehydratase: JJL45_10755.
3) UDP-3-O-(3-hydroxytetradecanoyl)-D-glucosamine => UDP-2,3-bis(3-hydroxytetradecanoyl)glucosamine. UDP-3-O-(3-hydroxytetradecanoyl)-D-glucosamine + (3R)-3-Hydroxytetradecanoyl-[acyl-carrier protein] <=> UDP-2,3-bis(3-hydroxytetradecanoyl)glucosamine + Acyl-carrier protein (R04550, EC 2.3.1.191). Catalysed by UDP-3-O-[3-hydroxymyristoyl] glucosamine N-acyltransferase: lpxD (JJL45_10750), JJL45_10770, lpxD (JJL45_14510).
4) UDP-2,3-bis(3-hydroxytetradecanoyl)glucosamine => Lipid X. UDP-2,3-bis(3-hydroxytetradecanoyl)glucosamine + H2O <=> UMP + Lipid X (R04549, EC 3.6.1.54). Catalysed by UDP-2,3-diacylglucosamine hydrolase: JJL45_02740.
5) UDP-2,3-bis(3-hydroxytetradecanoyl)glucosamine + Lipid X => Lipid A disaccharide. UDP-2,3-bis(3-hydroxytetradecanoyl)glucosamine + Lipid X <=> UDP + Lipid A disaccharide (R04606, EC 2.4.1.182). Catalysed by lipid-A-disaccharide synthase: lpxB (JJL45_15255).
6) Lipid A disaccharide => 2,3,2'3'-Tetrakis(3-hydroxytetradecanoyl)-D-glucosaminyl-1,6-beta-D-glucosamine 1,4'-bisphosphate. ATP + Lipid A disaccharide <=> ADP + 2,3,2'3'-Tetrakis(3-hydroxytetradecanoyl)-D-glucosaminyl-1,6-beta-D-glucosamine 1,4'-bisphosphate (R04657, EC 2.7.1.130). Catalysed by tetraacyldisaccharide 4'-kinase: lpxK (JJL45_06815).
7) 2,3,2'3'-Tetrakis(3-hydroxytetradecanoyl)-D-glucosaminyl-1,6-beta-D-glucosamine 1,4'-bisphosphate => 3-Deoxy-D-manno-octulosonyl-lipid IV(A). 2,3,2'3'-Tetrakis(3-hydroxytetradecanoyl)-D-glucosaminyl-1,6-beta-D-glucosamine 1,4'-bisphosphate + CMP-3-deoxy-D-manno-octulosonate <=> 3-Deoxy-D-manno-octulosonyl-lipid IV(A) + CMP (R04658, EC 2.4.99.12). Catalysed by 3-deoxy-D-manno-octulosonic-acid transferase: JJL45_00475.
8) 3-Deoxy-D-manno-octulosonyl-lipid IV(A) => KDO2-lipid IVA. 3-Deoxy-D-manno-octulosonyl-lipid IV(A) + CMP-3-deoxy-D-manno-octulosonate <=> KDO2-lipid IVA + CMP (R05074, EC 2.4.99.13). Catalysed by 3-deoxy-D-manno-octulosonic-acid transferase: JJL45_00475.
9) KDO2-lipid IVA => Lauroyl-KDO2-lipid IV(A). Dodecanoyl-[acyl-carrier protein] + KDO2-lipid IVA <=> Lauroyl-KDO2-lipid IV(A) + Acyl-carrier protein (R05146, EC 2.3.1.241). Catalysed by Kdo2-lipid IVA lauroyltransferase/acyltransferase: JJL45_11390.
10) Lauroyl-KDO2-lipid IV(A) => KDO2-lipid A. Reaction R05075. No gene is listed for this step.

## Further reactions
Octadecanoyl-[acyl-carrier protein] + H. pylori KDO2-lipid IVA <=> Stearoyl-KDO2-lipid IVA + Acyl-carrier protein (R12193, EC 2.3.1.-). Catalysed by Kdo2-lipid IVA lauroyltransferase/acyltransferase: JJL45_11390.
3-Deoxy-D-manno-octulosonyl-lipid IV(A) + CMP-3-deoxy-D-manno-octulosonate <=> Di[3-deoxy-D-manno-octulosonyl]-lipid IV(A) + CMP (R06285, EC 2.4.99.13). Catalysed by 3-deoxy-D-manno-octulosonic-acid transferase: JJL45_00475.
